Lysosome - Hirundo rustica (Barn swallow)
KEGG pathway hrt04142
Organism: Hirundo rustica (Barn swallow) (Eukaryotes > Animals > Birds > Passeriformes)
Genes are placed on KEGG's reference pathway by orthology. The organism may not use every step.
Class: Cellular Processes > Transport and catabolism

[Genes]
  PIKFYVE (120755019): 1-phosphatidylinositol 3-phosphate 5-kinase isoform X1 [K00921; EC 2.7.1.150]
  120755818: lysosomal acid lipase/cholesteryl ester hydrolase-like [K01052; EC 3.1.1.13]
  PPT1 (120763064): palmitoyl-protein thioesterase 1 [K01074; EC 3.1.2.22]
  NAGPA (120759784): N-acetylglucosamine-1-phosphodiester alpha-N-acetylglucosaminidase [K01125; EC 3.1.4.45]
  GALNS (120757714): N-acetylgalactosamine-6-sulfatase [K01132; EC 3.1.6.4]
  ARSB (120765783): arylsulfatase B [K01135; EC 3.1.6.12]
  IDS (120762171): iduronate 2-sulfatase [K01136; EC 3.1.6.13]
  GNS (120751733): N-acetylglucosamine-6-sulfatase [K01137; EC 3.1.6.14]
  DNASE2B (120756480): deoxyribonuclease II [K01158; EC 3.1.22.1]
  GLA (120762100): alpha-galactosidase [K01189; EC 3.2.1.22]
  MANBA (120752795): beta-mannosidase [K01192; EC 3.2.1.25]
  GUSB (120761229): beta-glucuronidase [K01195; EC 3.2.1.31]
  HYAL4 (120751866): hyaluronidase-4 [K01197; EC 3.2.1.35]
  SPAM1 (120752008): hyaluronidase PH-20 [K01197; EC 3.2.1.35]
  HYAL1 (120758479): hyaluronidase-1 [K01197; EC 3.2.1.35]
  HYAL2 (120758483): hyaluronidase-2 [K01197; EC 3.2.1.35]
  HYAL3 (120758492): hyaluronidase-3 [K01197; EC 3.2.1.35]
  120764289: LOW QUALITY PROTEIN: lysosomal acid glucosylceramidase-like [K01201; EC 3.2.1.45]
  120764343: lysosomal acid glucosylceramidase-like [K01201; EC 3.2.1.45]
  GALC (120754585): galactosylceramidase [K01202; EC 3.2.1.46]
  NAGA (120751502): alpha-N-acetylgalactosaminidase [K01204; EC 3.2.1.49]
  NAGLU (120763631): alpha-N-acetylglucosaminidase [K01205; EC 3.2.1.50]
  FUCA2 (120751076): alpha-L-fucosidase [K01206; EC 3.2.1.51]
  FUCA1 (120763242): alpha-L-fucosidase [K01206; EC 3.2.1.51]
  IDUA (120765131): L-iduronidase [K01217; EC 3.2.1.76]
  CTSC (120749327): cathepsin C [K01275; EC 3.4.14.1]
  TPP1 (120749462): tripeptidyl-peptidase I [K01279; EC 3.4.14.9]
  120763451: mast cell protease 1A-like [K01319; EC 3.4.21.20]
  CTSB (120750093): cathepsin B [K01363; EC 3.4.22.1]
  CTSL (120765311): procathepsin L [K01365; EC 3.4.22.15]
  CTSH (120758984): cathepsin H [K01366; EC 3.4.22.16]
  CTSS (120764228): cathepsin S [K01368; EC 3.4.22.27]
  LGMN (120754073): legumain [K01369; EC 3.4.22.34]
  CTSK (120764214): cathepsin K [K01371; EC 3.4.22.38]
  CTSD (120754026): cathepsin D [K01379; EC 3.4.23.5]
  120752038: cathepsin E [K01382; EC 3.4.23.34]
  CTSE (120762789): cathepsin E [K01382; EC 3.4.23.34]
  AGA (120753145): N4-(beta-N-acetylglucosaminyl)-L-asparaginase [K01444; EC 3.5.1.26]
  SGSH (120760829): N-sulfoglucosamine sulfohydrolase [K01565; EC 3.10.1.1]
  ATP6V1H (120757483): V-type H+-transporting ATPase subunit H [K02144]
  ATP6V1A (120764741): V-type H+-transporting ATPase subunit A [K02145; EC 7.1.2.2]
  ATP6V0D2 (120756101): V-type H+-transporting ATPase subunit d [K02146]
  ATP6V0D1 (120757725): V-type H+-transporting ATPase subunit d [K02146]
  120748290: V-type H+-transporting ATPase subunit B [K02147]
  ATP6V1B2 (120764078): V-type H+-transporting ATPase subunit B [K02147]
  ATP6V1C2 (120749928): V-type H+-transporting ATPase subunit C [K02148]
  ATP6V1C1 (120754672): V-type H+-transporting ATPase subunit C [K02148]
  ATP6V1D (120753968): V-type H+-transporting ATPase subunit D [K02149]
  ATP6V1E1 (120751726): V-type H+-transporting ATPase subunit E [K02150]
  ATP6V1F (120752309): V-type H+-transporting ATPase subunit F [K02151]
  ATP6V1G3 (120756588): V-type H+-transporting ATPase subunit G [K02152]
  ATP6V1G1 (120761780): V-type H+-transporting ATPase subunit G [K02152]
  120755754: V-type H+-transporting ATPase subunit e [K02153]
  ATP6V0E1 (120759263): V-type H+-transporting ATPase subunit e [K02153]
  ATP6V0A4 (120751594): V-type H+-transporting ATPase subunit a [K02154]
  TCIRG1 (120753700): V-type H+-transporting ATPase subunit a [K02154]
  ATP6V0A2 (120760499): V-type H+-transporting ATPase subunit a [K02154]
  ATP6V0A1 (120763933): V-type H+-transporting ATPase subunit a [K02154]
  ATP6V0C (120759586): V-type H+-transporting ATPase 16kDa proteolipid subunit [K02155]
  ATP6V0B (120756656): V-type H+-transporting ATPase 21kDa proteolipid subunit [K03661]
  ATP6AP1 (120751782): V-type H+-transporting ATPase S1 subunit [K03662]
  LAMTOR3 (120752753): ragulator complex protein LAMTOR3 [K04370]
  CLTA (120765924): clathrin light chain A isoform X1 [K04644]
  CLTB (120759052): clathrin light chain B isoform X1 [K04645]
  CLTCL1 (120760376): clathrin heavy chain 2 isoform X1 [K04646]
  CLTC (120761449): clathrin heavy chain 1 isoform X1 [K04646]
  MCOLN2 (120756689): mucolipin 2 [K04993]
  MCOLN3 (120756394): mucolipin 3 [K04994]
  CLCN7 (120759496): H(+)\/Cl(-) exchange transporter 7 [K05016]
  TLR3 (120752670): toll-like receptor 3 isoform X1 [K05401]
  ABCA2 (120761854): ATP-binding cassette sub-family A member 2 isoform X1 [K05642]
  ABCB9 (120760724): ABC-type oligopeptide transporter ABCB9 [K05656]
  PLA2G15 (120757628): lysophospholipase III [K06129; EC 3.1.1.5]
  CD63 (120764512): CD63 antigen [K06497]
  LAMP1 (120765088): lysosome-associated membrane glycoprotein 1 [K06528]
  LAMP2 (120765105): lysosome-associated membrane glycoprotein 2 isoform X1 [K06528]
  CD164 (120750738): sialomucin core protein 24 [K06546]
  LAMP3 (120757454): lysosome-associated membrane glycoprotein 3 [K06562]
  IGF2R (120749919): cation-independent mannose-6-phosphate receptor [K06564]
  MTOR (120762194): serine/threonine-protein kinase mTOR isoform X1 [K07203; EC 2.7.11.1]
  RPTOR (120760821): regulatory-associated protein of mTOR isoform X1 [K07204]
  RAB7A (120758099): ras-related protein Rab-7a [K07897; EC 3.6.5.2]
  120751778: ADP-ribosylation factor-like protein 8B [K07955]
  ARL8B (120758104): ADP-ribosylation factor-like protein 8B [K07955]
  ARL8A (120762910): ADP-ribosylation factor-like protein 8A [K07955]
  SLC2A6 (120761634): MFS transporter, SP family, solute carrier family 2 (facilitated glucose transporter), member 6 [K08144]
  GNPTAB (120751763): UDP-N-acetylglucosamine-lysosomal-enzyme [K08239; EC 2.7.8.17]
  MLST8 (120759899): target of rapamycin complex subunit LST8 [K08266]
  BLOC1S4 (120760794): biogenesis of lysosome-related organelles complex 1 subunit 4 [K08366]
  STX17 (120754890): syntaxin-17 [K08491]
  SNAP29 (120760628): synaptosomal-associated protein 29 [K08509]
  VAMP8 (120764121): vesicle-associated membrane protein 8 [K08512]
  VAMP7 (120761965): vesicle-associated membrane protein 7 [K08515]
  CTSZ (120760023): cathepsin X [K08568; EC 3.4.18.1]
  MITF (120758081): microphthalmia-associated transcription factor [K09455]
  GNPTG (120759867): N-acetylglucosamine-1-phosphate transferase, gamma subunit [K10087]
  M6PR (120748631): cation-dependent mannose-6-phosphate receptor [K10089]
  HGSNAT (120752632): heparan-alpha-glucosaminide N-acetyltransferase [K10532; EC 2.3.1.78]
  TELO2 (120759680): telomere length regulation protein [K11137]
  AP2A2 (120753636): AP-2 complex subunit alpha-2 isoform X1 [K11824]
  AP2B1 (120761197): AP-2 complex subunit beta isoform X1 [K11825]
  AP2M1 (120757475): AP-2 complex subunit mu [K11826]
  SLC17A5 (120751027): MFS transporter, ACS family, solute carrier family 17 (sodium-dependent inorganic phosphate cotransporter), member 5 [K12301]
  ENTPD4 (120747936): ectonucleoside triphosphate diphosphohydrolase 4 isoform X2 [K12305; EC 3.6.1.6]
  MFSD8 (120753266): MFS transporter, DHA1 family, ceroid-lipofuscinosis neuronal protein 7 [K12307]
  GLB1 (120755572): beta-galactosidase [K12309; EC 3.2.1.23]
  CTBS (120756458): di-N-acetylchitobiase [K12310; EC 3.2.1.-]
  MAN2B1 (120748301): lysosomal alpha-mannosidase [K12311; EC 3.2.1.24]
  120759797: lysosomal alpha-glucosidase [K12316; EC 3.2.1.20]
  GAA (120761134): lysosomal alpha-glucosidase [K12316; EC 3.2.1.20]
  SLC11A1 (120755042): natural resistance-associated macrophage protein 1 [K12347]
  ASAH1 (120753286): acid ceramidase [K12348; EC 3.5.1.23]
  SMPD1 (120749629): sphingomyelin phosphodiesterase [K12350; EC 3.1.4.12]
  120758954: ceroid-lipofuscinosis neuronal protein 6 [K12359]
  CLN8 (120750789): protein CLN8 [K12360]
  HEXA (120758938): beta-hexosaminidase subunit alpha [K12373; EC 3.2.1.52]
  HEXB (120765975): beta-hexosaminidase subunit beta isoform X1 [K12373; EC 3.2.1.52]
  120755940: saposin [K12382]
  PSAP (120756153): saposin [K12382]
  GM2A (120759429): ganglioside GM2 activator [K12383]
  SCARB2 (120752580): lysosome membrane protein 2 [K12384]
  NPC1 (120758576): Niemann-Pick C1 protein [K12385]
  CTNS (120761465): cystinosin [K12386]
  LAPTM4A (120750507): lysosomal-associated transmembrane protein [K12387]
  LAPTM4B (120758885): lysosomal-associated transmembrane protein [K12387]
  LAPTM5 (120763259): lysosomal-associated transmembrane protein [K12387]
  CLN5 (120748648): ceroid-lipofuscinosis neuronal protein 5 [K12390]
  AP1G1 (120757767): LOW QUALITY PROTEIN: AP-1 complex subunit gamma-1 [K12391]
  AP1B1 (120760400): AP-1 complex subunit beta-1 isoform X1 [K12392]
  AP1M1 (120763550): AP-1 complex subunit mu-1 [K12393]
  AP1S2 (120749091): AP-1 complex subunit sigma-2 isoform X1 [K12394]
  AP1S3 (120757106): AP-1 complex subunit sigma-3 [K12395]
  AP3D1 (120763504): AP-3 complex subunit delta-1 isoform X1 [K12396]
  AP3B2 (120758927): AP-3 complex subunit beta-2 isoform X1 [K12397]
  AP3B1 (120765327): AP-3 complex subunit beta-1 isoform X1 [K12397]
  AP3M1 (120755555): AP-3 complex subunit mu-1 isoform X1 [K12398]
  AP3M2 (120764064): AP-3 complex subunit mu-2 [K12398]
  AP3S2 (120758580): AP-3 complex subunit sigma-2 [K12399]
  AP3S1 (120765776): AP-3 complex subunit sigma-1 isoform X1 [K12399]
  AP4E1 (120758876): AP-4 complex subunit epsilon-1 [K12400]
  AP4B1 (120762718): AP-4 complex subunit beta-1 [K12401]
  AP4S1 (120753618): AP-4 complex subunit sigma-1 isoform X2 [K12403]
  GGA1 (120751896): ADP-ribosylation factor-binding protein GGA1 isoform X1 [K12404]
  GGA2 (120759450): ADP-ribosylation factor-binding protein GGA2 [K12404]
  GGA3 (120761048): ADP-ribosylation factor-binding protein GGA3 isoform X1 [K12404]
  CTSA (120760021): lysosomal protective protein [K13289; EC 3.4.16.5]
  NPC2 (120754164): Niemann-Pick C2 protein [K13443]
  SUMF1 (120758224): formylglycine-generating enzyme [K13444; EC 1.8.3.7]
  TPCN2 (120754612): two pore calcium channel protein 2 [K14077]
  SLC36A4 (120749508): neutral amino acid uniporter 4 isoform X1 [K14209]
  120759317: proton-coupled amino acid transporter 1-like [K14209]
  ACP5 (120764718): tartrate-resistant acid phosphatase type 5 [K14379; EC 3.1.3.2]
  ACP2 (120754535): lysosomal acid phosphatase [K14410; EC 3.1.3.2]
  SLC15A4 (120760646): solute carrier family 15 (peptide/histidine transporter), member 3/4 [K14638]
  SLC38A9 (120765771): solute carrier family 38 (sodium-coupled neutral amino acid transporter), member 9 [K14995]
  SLC29A1 (120750240): solute carrier family 29 (equilibrative nucleoside transporter), member 1/2/3 [K15014]
  SLC29A3 (120756159): solute carrier family 29 (equilibrative nucleoside transporter), member 1/2/3 [K15014]
  TFEB (120762874): transcription factor EB [K15590]
  120762097: ras-related GTP-binding protein A [K16185]
  RRAGD (120750089): ras-related GTP-binding protein D [K16186]
  RRAGC (120763069): ras-related GTP-binding protein C isoform X1 [K16186]
  LAMTOR5 (120762788): ragulator complex protein LAMTOR5 [K16344]
  BLOC1S2 (120755792): biogenesis of lysosome-related organelles complex 1 subunit 2 [K16750]
  TPCN1 (120760442): two pore calcium channel protein 1 [K16896]
  VPS26A (120755929): vacuolar protein sorting-associated protein 26A [K18466]
  VPS26B (120762623): vacuolar protein sorting-associated protein 26B [K18466]
  VPS29 (120760415): vacuolar protein sorting-associated protein 29 isoform X1 [K18467]
  VPS35 (120757565): vacuolar protein sorting-associated protein 35 [K18468]
  AP5S1 (120752978): AP-5 complex subunit sigma-1 [K19024]
  AP5Z1 (120759484): AP-5 complex subunit zeta-1 [K19025]
  SPG11 (120758719): spatacsin [K19026]
  ZFYVE26 (120754075): zinc finger FYVE domain-containing protein 26 [K19027]
  LITAF (120759809): lipopolysaccharide-induced tumor necrosis factor-alpha factor [K19363]
  VPS13C (120758546): intermembrane lipid transfer protein VPS13C isoform X1 [K19525]
  VPS13A (120765983): intermembrane lipid transfer protein VPS13A isoform X1 [K19525]
  SNAPIN (120764295): SNARE-associated protein Snapin [K20002]
  OSBPL1A (120751582): oxysterol-binding protein-related protein 1 isoform X1 [K20174]
  OSBPL2 (120759951): oxysterol-binding protein-related protein 2 [K20174]
  VPS11 (120762488): vacuolar protein sorting-associated protein 11 homolog isoform X1 [K20179]
  VPS16 (120748360): LOW QUALITY PROTEIN: vacuolar protein sorting-associated protein 16 homolog [K20180]
  VPS18 (120754008): vacuolar protein sorting-associated protein 18 homolog [K20181]
  VPS33A (120760452): vacuolar protein sorting-associated protein 33A [K20182]
  VPS39 (120754151): vam6/Vps39-like protein isoform X1 [K20183]
  BLOC1S1 (120764496): biogenesis of lysosome-related organelles complex 1 subunit 1 [K20185]
  BLOC1S3 (120761141): biogenesis of lysosome-related organelles complex 1 subunit 3 [K20186]
  BLOC1S5 (120760417): biogenesis of lysosome-related organelles complex 1 subunit 5 [K20187]
  BLOC1S6 (120758970): biogenesis of lysosome-related organelles complex 1 subunit 6 [K20188]
  DTNBP1 (120759889): dysbindin [K20189]
  LAMTOR1 (120747625): ragulator complex protein LAMTOR1 [K20397]
  120748933: ragulator complex protein LAMTOR1 [K20397]
  LAMTOR2 (120764279): ragulator complex protein LAMTOR2 [K20398]
  120760319: DEP domain-containing mTOR-interacting protein-like isoform X2 [K20402]
  DEPTOR (120760990): DEP domain-containing mTOR-interacting protein [K20402]
  TTI1 (120759924): TELO2-interacting protein 1 [K20403]
  OSBP (120754254): oxysterol-binding protein 1 [K20456]
  OSBPL6 (120754980): oxysterol-binding protein-related protein 6 isoform X1 [K20463]
  OSBPL3 (120758083): oxysterol-binding protein-related protein 3 isoform X1 [K20463]
  OSBPL7 (120763753): oxysterol-binding protein-related protein 7 isoform X1 [K20463]
  OSBPL5 (120754029): oxysterol-binding protein-related protein 5 isoform X1 [K20464]
  KXD1 (120763404): kxDL motif-containing protein 1 [K20818]
  BORCS5 (120751431): BLOC-1-related complex subunit 5 isoform X1 [K20819]
  BORCS6 (120750037): LOW QUALITY PROTEIN: BLOC-1-related complex subunit 6 [K20820]
  BORCS7 (120755734): BLOC-1-related complex subunit 7 [K20821]
  BORCS8 (120747961): BLOC-1-related complex subunit 8 [K20822]
  FIG4 (120749827): phosphatidylinositol 3,5-bisphosphate 5-phosphatase [K22913; EC 3.1.3.-]
  PLEKHM1 (120763696): pleckstrin homology domain-containing family M member 1 isoform X1 [K23282]
  OSTM1 (120747848): osteopetrosis-associated transmembrane protein 1 [K23863]
  DMXL2 (120758588): LOW QUALITY PROTEIN: dmX-like protein 2 [K24155]
  DMXL1 (120765891): dmX-like protein 1 isoform X1 [K24155]
  ROGDI (120759618): protein rogdi [K24628]
  WDR7 (120765275): WD repeat-containing protein 7 isoform X1 [K24738]
  TMEM175 (120765756): TMEM175 potassium channel family protein [K24915]
  NCOA7 (120749940): nuclear receptor coactivator 7 isoform X1 [K25442]
  LYSET (120754722): lysosomal enzyme trafficking factor [K26747]
  GPR155 (120754881): lysosomal cholesterol signaling protein [K28455]
  LAMP5 (120748262): lysosome-associated membrane glycoprotein 5 [K28774]
